THBS2
Organism: Gallus gallus
Protein name: Thrombospondin-2

Receptors in cell-cell communication lists:
CD36: listed by ConnectomeDB2025; inferred from the human pair; PMID 20714802
ITGA4: listed by ConnectomeDB2025; inferred from the human pair; PMID 14699013
ITGA6 (Integrin alpha-6): listed by ConnectomeDB2025; inferred from the human pair; PMID 12909644
ITGB1 (Integrin beta-1): listed by ConnectomeDB2025; inferred from the human pair; PMID 12909644, 14699013